# Histidine metabolism - Chryseobacterium sp. StRB126
KEGG pathway chz00340
Organism: Chryseobacterium sp. StRB126 (Prokaryotes > Bacteria > Bacteroidota > Chryseobacterium)
Derived from the reference map by orthology, which does not show that the pathway is active here.
Class: Metabolism > Amino acid metabolism

[Histidine biosynthesis, PRPP => histidine (module M00026, complete in this genome)]
1) 5-Phospho-alpha-D-ribose 1-diphosphate <=> 1-(5-Phospho-D-ribosyl)-ATP. 1-(5-Phospho-D-ribosyl)-ATP + Diphosphate <=> ATP + 5-Phospho-alpha-D-ribose 1-diphosphate (R01071, EC 2.4.2.17). Catalysed by ATP phosphoribosyltransferase: hisG (CHSO_2471).
2) 1-(5-Phospho-D-ribosyl)-ATP => Phosphoribosyl-AMP. 1-(5-Phospho-D-ribosyl)-ATP + H2O <=> Phosphoribosyl-AMP + Diphosphate (R04035, EC 3.6.1.31). Catalysed by phosphoribosyl-AMP cyclohydrolase / phosphoribosyl-ATP pyrophosphohydrolase: hisI (CHSO_2478).
3) Phosphoribosyl-AMP => 5-(5-Phospho-D-ribosylaminoformimino)-1-(5-phosphoribosyl)-imidazole-4-carboxamide. Phosphoribosyl-AMP + H2O <=> 5-(5-Phospho-D-ribosylaminoformimino)-1-(5-phosphoribosyl)-imidazole-4-carboxamide (R04037, EC 3.5.4.19). Catalysed by phosphoribosyl-AMP cyclohydrolase / phosphoribosyl-ATP pyrophosphohydrolase: hisI.
4) 5-(5-Phospho-D-ribosylaminoformimino)-1-(5-phosphoribosyl)-imidazole-4-carboxamide <=> N-(5'-Phospho-D-1'-ribulosylformimino)-5-amino-1-(5''-phospho-D-ribosyl)-4-imidazolecarboxamide (R04640, EC 5.3.1.16). Catalysed by phosphoribosylformimino-5-aminoimidazole carboxamide ribotide isomerase: hisA2 (CHSO_2476).
5) N-(5'-Phospho-D-1'-ribulosylformimino)-5-amino-1-(5''-phospho-D-ribosyl)-4-imidazolecarboxamide => D-erythro-1-(Imidazol-4-yl)glycerol 3-phosphate. N-(5'-Phospho-D-1'-ribulosylformimino)-5-amino-1-(5''-phospho-D-ribosyl)-4-imidazolecarboxamide + L-Glutamine <=> D-erythro-1-(Imidazol-4-yl)glycerol 3-phosphate + 1-(5'-Phosphoribosyl)-5-amino-4-imidazolecarboxamide + L-Glutamate (R04558, EC 4.3.2.10). Catalysed by imidazole glycerol-phosphate synthase subunit HisF: hisA (CHSO_2477); imidazole glycerol-phosphate synthase subunit HisH: hisH2 (CHSO_2475).
6) D-erythro-1-(Imidazol-4-yl)glycerol 3-phosphate => 3-(Imidazol-4-yl)-2-oxopropyl phosphate. D-erythro-1-(Imidazol-4-yl)glycerol 3-phosphate <=> 3-(Imidazol-4-yl)-2-oxopropyl phosphate + H2O (R03457, EC 4.2.1.19). Catalysed by imidazoleglycerol-phosphate dehydratase / histidinol-phosphatase: hisB (CHSO_2474).
7) 3-(Imidazol-4-yl)-2-oxopropyl phosphate <=> L-Histidinol phosphate. L-Histidinol phosphate + 2-Oxoglutarate <=> 3-(Imidazol-4-yl)-2-oxopropyl phosphate + L-Glutamate (R03243, EC 2.6.1.9). Catalysed by histidinol-phosphate aminotransferase: hisC (CHSO_2473).
8) L-Histidinol phosphate => L-Histidinol. L-Histidinol phosphate + H2O <=> L-Histidinol + Orthophosphate (R03013, EC 3.1.3.15). Catalysed by imidazoleglycerol-phosphate dehydratase / histidinol-phosphatase: hisB.
9) L-Histidinol => L-Histidinal. L-Histidinol + NAD+ <=> L-Histidinal + NADH + H+ (R03012, EC 1.1.1.23). Catalysed by histidinol dehydrogenase: hisD (CHSO_2472).
10) L-Histidinal => L-Histidine. L-Histidinal + H2O + NAD+ <=> L-Histidine + NADH + H+ (R01163, EC 1.1.1.23). Catalysed by histidinol dehydrogenase: hisD.

[Histidine degradation, histidine => N-formiminoglutamate => glutamate (module M00045, complete in this genome)]
1) L-Histidine => Urocanate. L-Histidine <=> Urocanate + Ammonia (R01168, EC 4.3.1.3). Catalysed by histidine ammonia-lyase: hutH (CHSO_0816), hutH2 (CHSO_4669).
2) Urocanate => 4-Imidazolone-5-propanoate. 4-Imidazolone-5-propanoate <=> Urocanate + H2O (R02914, EC 4.2.1.49). Catalysed by urocanate hydratase: hutU (CHSO_3135).
3) 4-Imidazolone-5-propanoate => N-Formimino-L-glutamate. 4-Imidazolone-5-propanoate + H2O <=> N-Formimino-L-glutamate (R02288, EC 3.5.2.7). Catalysed by imidazolonepropionase: hutI (CHSO_4463).
4) N-Formimino-L-glutamate => N-Formyl-L-glutamate. Reaction R02286. No gene is listed for this step.
5) N-Formyl-L-glutamate => L-Glutamate. Reaction R00525. No gene is listed for this step.
Alternative to steps 4-5: N-Formimino-L-glutamate => L-Glutamate. N-Formimino-L-glutamate + H2O <=> L-Glutamate + Formamide (R02285, EC 3.5.3.8). Catalysed by formiminoglutamase: hutG (CHSO_4460).

[Further reactions]
Imidazole-4-acetaldehyde => Imidazole-4-acetate. Imidazole-4-acetaldehyde + NAD+ + H2O <=> Imidazole-4-acetate + NADH + H+ (R04065, EC 1.2.1.3). Catalysed by aldehyde dehydrogenase (NAD+): ywdH (CHSO_2838).

[Compounds on the reference map, across all species]
L-Glutamate; 2-Oxoglutarate; L-Aspartate; 5-Phospho-alpha-D-ribose 1-diphosphate; L-Histidine; Carnosine; Histamine; N-Formimino-L-glutamate; Urocanate; L-Histidinol; N-Formyl-L-aspartate; N-Formyl-L-glutamate; L-Histidinol phosphate; N(pi)-Methyl-L-histidine; beta-Alanyl-N(pi)-methyl-L-histidine; 3-(Imidazol-4-yl)-2-oxopropyl phosphate; L-Histidinal; 1-(5-Phospho-D-ribosyl)-ATP; Phosphoribosyl-AMP; Imidazole-4-acetate; Imidazol-5-yl-pyruvate; N-Formimino-L-aspartate; 4-Imidazolone-5-propanoate; 1-(5-Phosphoribosyl)imidazole-4-acetate; D-erythro-1-(Imidazol-4-yl)glycerol 3-phosphate; 1-(5'-Phosphoribosyl)-5-amino-4-imidazolecarboxamide; 5-(5-Phospho-D-ribosylaminoformimino)-1-(5-phosphoribosyl)-imidazole-4-carboxamide; N-(5'-Phospho-D-1'-ribulosylformimino)-5-amino-1-(5''-phospho-D-ribosyl)-4-imidazolecarboxamide; N-Methylhistamine; Imidazole-4-acetaldehyde; (1-Ribosylimidazole)-4-acetate; 4-Imidazolone-5-acetate; 4-(beta-Acetylaminoethyl)imidazole; Hydantoin-5-propionate; Imidazole lactate; Ergothioneine; Thiourocanic acid; 4-Oxoglutaramate; Hercynine; Methylimidazole acetaldehyde; Methylimidazoleacetic acid; N-Carbamyl-L-glutamate; Isoglutamine; Formylisoglutamine; Dihydrourocanate; S-(Hercyn-2-yl)-L-cysteine S-oxide; gamma-L-Glutamyl-S-(hercyn-2-yl)-L-cysteine S-oxide

[Modules complete in this genome]
Histidine biosynthesis, PRPP => histidine (M00026)
Histidine degradation, histidine => N-formiminoglutamate => glutamate (M00045)

[Related pathways]
Pentose phosphate pathway; Purine metabolism; Alanine, aspartate and glutamate metabolism
